Phosphatidylethanolamine biosynthesis in Solilutibacter silvestris

Class: Phospholipid metabolism. Proteins placed by automatic annotation (unreviewed entries).

Sub-pathway: phosphatidylethanolamine from CDP-diacylglycerol
Step 2 of 2: phosphatidylserine decarboxylase (EC 4.1.1.65). Genes: psd (Lysil_2180, A0A2K1PYY0)
  a 1,2-diacyl-sn-glycero-3-phospho-L-serine + H(+) = a 1,2-diacyl-sn-glycero-3-phosphoethanolamine + CO2 [RHEA:20828]
